Pathway: Folate transport and metabolism - Pan paniscus (bonobo)
KEGG pathway pps04981
Organism: Pan paniscus (bonobo) (Eukaryotes > Animals > Mammals > Primates)
Projected from a reference pathway through KEGG orthologs, so not all of it need apply to this organism.
Class: Organismal Systems > Digestive system

[Genes]
  DHFR (100973672): dihydrofolate reductase [K00287; EC 1.5.1.3]
  DHFR2 (103784319): dihydrofolate reductase [K00287; EC 1.5.1.3]
  MTHFD1 (100986093): C-1-tetrahydrofolate synthase, cytoplasmic isoform X1 [K00288; EC 1.5.1.5, 3.5.4.9, 6.3.4.3]
  BHMT (100985336): betaine--homocysteine S-methyltransferase 1 [K00544; EC 2.1.1.5]
  BHMT2 (100985682): S-methylmethionine--homocysteine S-methyltransferase BHMT2 [K00547; EC 2.1.1.10]
  MTR (100985943): methionine synthase isoform X1 [K00548; EC 2.1.1.13]
  TYMS (100973751): thymidylate synthase [K00560; EC 2.1.1.45]
  SHMT1 (100969107): glycine hydroxymethyltransferase [K00600; EC 2.1.2.1]
  SHMT2 (100985606): glycine hydroxymethyltransferase [K00600; EC 2.1.2.1]
  FPGS (100990530): folylpolyglutamate synthase [K01930; EC 6.3.2.17]
  MTHFS (100968550): 5-formyltetrahydrofolate cyclo-ligase [K01934; EC 6.3.3.2]
  SLCO1B1 (100976318): solute carrier organic anion transporter family member 1B1 [K05043]
  100976982: solute carrier organic anion transporter family member 1B3 isoform X1 [K05043]
  106634354: solute carrier organic anion transporter family member 1B3-like [K05043]
  ABCC1 (100969990): multidrug resistance-associated protein 1 isoform X1 [K05665; EC 7.6.2.3]
  ABCC2 (100993869): ATP-binding cassette sub-family C member 2 [K05666]
  ABCC3 (129392948): ATP-binding cassette, subfamily C (CFTR/MRP), member 3 [K05667]
  ABCC5 (100981748): ATP-binding cassette sub-family C member 5 isoform X1 [K05668]
  ABCC4 (100974317): ATP-binding cassette sub-family C member 4 isoform X1 [K05673]
  ABCG2 (100994455): broad substrate specificity ATP-binding cassette transporter ABCG2 isoform X2 [K05681]
  SLC22A6 (100971654): solute carrier family 22 member 6 [K08203]
  SLC22A8 (100972670): organic anion transporter 3 [K08205]
  100993107: LOW QUALITY PROTEIN: folate receptor gamma [K13649]
  FOLR2 (100993229): folate receptor beta isoform X1 [K13649]
  FOLR1 (100994139): folate receptor alpha [K13649]
  FOLR3 (100995164): folate receptor gamma [K13649]
  SLCO2B1 (100983626): solute carrier organic anion transporter family member 2B1 isoform X1 [K14352]
  100980316: LOW QUALITY PROTEIN: glutamate carboxypeptidase 2 [K14592; EC 3.4.17.21]
  100994186: glutamate carboxypeptidase II (folate hydrolase 1) [K14592; EC 3.4.17.21]
  SLC19A1 (100980570): reduced folate transporter isoform X1 [K14609]
  SLC46A1 (100974524): proton-coupled folate transporter isoform X1 [K14613]
  MTHFR (100975693): methylenetetrahydrofolate reductase (NADPH) [K25004; EC 1.5.1.53]
